Phospholipid metabolism in Komagataeibacter saccharivorans

Class: Lipid metabolism. Proteins placed by automatic annotation (unreviewed entries).

Member: acyl phosphate:glycerol-3-phosphate acyltransferase (EC 2.3.1.275). Genes: plsY (CD178_01615, A0A347WBZ5)
  an acyl phosphate + sn-glycerol 3-phosphate = a 1-acyl-sn-glycero-3-phosphate + phosphate [RHEA:34075]
Member: phosphate acyltransferase (EC 2.3.1.274). Genes: plsX (CD178_01983, A0A347WD01)
  a fatty acyl-[ACP] + phosphate = an acyl phosphate + holo-[ACP] [RHEA:42292]
